MapMan bin: Nucleotide metabolism > purines > extracellular ATP > adenosine proton symporter (ENT3)
Species: Lotus japonicus
Database: MapMan bin assignment (MapMan store resource 543)
Identifier: 6.1.6.3
Parent bin: Nucleotide metabolism > purines > extracellular ATP

Genes assigned to this bin (5):
lotjagi3g1v0438700 lotjagi3g1v0438800 lotjagi3g1v0460100 lotjagi6g1v0341200 lotjagi6g1v0341300
